# Protein modification > phosphorylation > protein serine/threonine phosphatase superfamily > PPM/PP2C Mn/Mg-dependent phosphatase families > clade C phosphatase

Organism: Elaeis guineensis
Source: MapMan bin assignment (PLAZA 5.0)

Genes assigned to this bin (7):
p5.00_sc00025_p0002, p5.00_sc00177_p0031, p5.00_sc00823_p0001, p5.00_sc00003_p0038, p5.00_sc00002_p0111, p5.00_sc00060_p0122, p5.00_sc00023_p0230

Identifier: 18.4.25.2.3
Parent bin: Protein modification > phosphorylation > protein serine/threonine phosphatase superfamily > PPM/PP2C Mn/Mg-dependent phosphatase families
